Pyrimidine metabolism - Oleispira antarctica
KEGG pathway oai00240
Organism: Oleispira antarctica (Prokaryotes > Bacteria > other Gammaproteobacteria > Oleispira)
Projected from a reference pathway through KEGG orthologs, so not all of it need apply to this organism.
Class: Metabolism > Nucleotide metabolism

[Pyrimidine deoxyribonucleotide biosynthesis, UDP => dTTP (module M00938, complete in this genome)]
1. UDP => dUDP. dUDP + Thioredoxin disulfide + H2O <=> Thioredoxin + UDP (R02018, EC 1.17.4.1). Catalysed by ribonucleoside-diphosphate reductase alpha chain: OLEAN_C22440, nrdA__dnaF (OLEAN_C12600); ribonucleoside-diphosphate reductase beta chain: nrdB (OLEAN_C12590).
2. dUDP <=> dUTP. ATP + dUDP <=> ADP + dUTP (R02331, EC 2.7.4.6). Catalysed by nucleoside-diphosphate kinase: ndk (OLEAN_C14870).
3. dUTP => dUMP. dUTP + H2O <=> dUMP + Diphosphate (R02100, EC 3.6.1.23). Catalysed by dUTP diphosphatase: dut (OLEAN_C38510).
4. dUMP => dTMP. dUMP + 5,10-Methylenetetrahydrofolate <=> Dihydrofolate + dTMP (R02101, EC 2.1.1.45). Catalysed by thymidylate synthase: thyA (OLEAN_C01410).
5. dTMP => dTDP. ATP + dTMP <=> ADP + dTDP (R02094, EC 2.7.4.9). Catalysed by dTMP kinase: tmk (OLEAN_C19970).
6. dTDP <=> dTTP. ATP + dTDP <=> ADP + dTTP (R02093, EC 2.7.4.6). Catalysed by nucleoside-diphosphate kinase: ndk.

[Pyrimidine ribonucleotide biosynthesis, UMP => UDP/UTP,CDP/CTP (module M00052, complete in this genome)]
1. UMP <=> UDP. ATP + UMP <=> ADP + UDP (R00158, EC 2.7.4.22). Catalysed by uridylate kinase: pyrH (OLEAN_C10180).
2. UDP <=> UTP. ATP + UDP <=> ADP + UTP (R00156, EC 2.7.4.6). Catalysed by nucleoside-diphosphate kinase: ndk.
3. UTP => CTP. ATP + UTP + Ammonia <=> ADP + Orthophosphate + CTP (R00571, EC 6.3.4.2). Catalysed by CTP synthase: pyrG (OLEAN_C28400). Alternatively: ATP + UTP + L-Glutamine + H2O <=> ADP + Orthophosphate + CTP + L-Glutamate (R00573, EC 6.3.4.2). Catalysed by CTP synthase: pyrG.
4. CTP <=> CDP. ATP + CDP <=> ADP + CTP (R00570, EC 2.7.4.6). Catalysed by nucleoside-diphosphate kinase: ndk.

[Deoxyribonucleotide biosynthesis, ADP/GDP/CDP/UDP => dATP/dGTP/dCTP/dUTP (module M00053, complete in this genome)]
1. ADP => dADP. dADP + Thioredoxin disulfide + H2O <=> Thioredoxin + ADP (R02017, EC 1.17.4.1). Catalysed by ribonucleoside-diphosphate reductase alpha chain: OLEAN_C22440, nrdA__dnaF; ribonucleoside-diphosphate reductase beta chain: nrdB.
2. dADP => dATP. ATP + dADP <=> ADP + dATP (R01137, EC 2.7.4.6). Catalysed by nucleoside-diphosphate kinase: ndk.
3. New starting compound: GDP => dGDP. dGDP + Thioredoxin disulfide + H2O <=> GDP + Thioredoxin (R02019, EC 1.17.4.1). Catalysed by ribonucleoside-diphosphate reductase alpha chain: OLEAN_C22440, nrdA__dnaF; ribonucleoside-diphosphate reductase beta chain: nrdB.
4. dGDP => dGTP. ATP + dGDP <=> ADP + dGTP (R01857, EC 2.7.4.6). Catalysed by nucleoside-diphosphate kinase: ndk.
5. New starting compound: CDP => dCDP. dCDP + Thioredoxin disulfide + H2O <=> Thioredoxin + CDP (R02024, EC 1.17.4.1). Catalysed by ribonucleoside-diphosphate reductase alpha chain: OLEAN_C22440, nrdA__dnaF; ribonucleoside-diphosphate reductase beta chain: nrdB.
6. dCDP <=> dCTP. ATP + dCDP <=> ADP + dCTP (R02326, EC 2.7.4.6). Catalysed by nucleoside-diphosphate kinase: ndk.
7. New starting compound: UDP => dUDP. Reaction R02018 (OLEAN_C22440, nrdA__dnaF, nrdB), as in step 1 of module M00938.
8. dUDP <=> dUTP. Reaction R02331 (ndk), as in step 2 of module M00938.

[De novo pyrimidine biosynthesis, glutamine (+ PRPP) => UMP (module M00051, partly present)]
1. L-Glutamine => Carbamoyl phosphate. 2 ATP + L-Glutamine + HCO3- + H2O <=> 2 ADP + Orthophosphate + L-Glutamate + Carbamoyl phosphate (R00575, EC 6.3.5.5). Catalysed by carbamoyl-phosphate synthase large subunit: carB (OLEAN_C06910); carbamoyl-phosphate synthase small subunit: carA (OLEAN_C06900).
2. Carbamoyl phosphate => N-Carbamoyl-L-aspartate. Carbamoyl phosphate + L-Aspartate <=> Orthophosphate + N-Carbamoyl-L-aspartate (R01397, EC 2.1.3.2). Catalysed by aspartate carbamoyltransferase catalytic subunit: pyrB (OLEAN_C00830).
3. N-Carbamoyl-L-aspartate <=> (S)-Dihydroorotate. (S)-Dihydroorotate + H2O <=> N-Carbamoyl-L-aspartate (R01993, EC 3.5.2.3). Catalysed by dihydroorotase: pyrC (OLEAN_C00820), pyrC (OLEAN_C12780).
4. (S)-Dihydroorotate <=> Orotate. (S)-Dihydroorotate + Quinone <=> Orotate + Hydroquinone (R01868, EC 1.3.5.2). Catalysed by dihydroorotate dehydrogenase: pyrD (OLEAN_C16020).
5. Orotate + 5-Phospho-alpha-D-ribose 1-diphosphate <=> Orotidine 5'-phosphate. Orotidine 5'-phosphate + Diphosphate <=> Orotate + 5-Phospho-alpha-D-ribose 1-diphosphate (R01870, EC 2.4.2.10). Catalysed by orotate phosphoribosyltransferase: pyrE (OLEAN_C38560).
6. Orotidine 5'-phosphate => UMP. Orotidine 5'-phosphate <=> UMP + CO2 (R00965, EC 4.1.1.23). Catalysed by orotidine-5'-phosphate decarboxylase: pyrF (OLEAN_C13990).

[Further reactions]
Uracil => UMP. UMP + Diphosphate <=> Uracil + 5-Phospho-alpha-D-ribose 1-diphosphate (R00966, EC 2.4.2.9). Catalysed by uracil phosphoribosyltransferase: upp (OLEAN_C09130); pyrimidine operon attenuation protein / uracil phosphoribosyltransferase: pyrR (OLEAN_C00840).
UMP => Uridine. UMP + H2O <=> Uridine + Orthophosphate (R00963, EC 3.1.3.5). Catalysed by 5'-nucleotidase: OLEAN_C37930; 5'/3'-nucleotidase: surE (OLEAN_C28340).
UMP => Uracil. UMP + H2O <=> Uracil + D-Ribose 5-phosphate (R12955, EC 3.2.2.10). Catalysed by pyrimidine/purine-5'-nucleotide nucleosidase: OLEAN_C05120.
Uridine <=> Uracil. Uridine + Orthophosphate <=> Uracil + alpha-D-Ribose 1-phosphate (R01876, EC 2.4.2.2). Catalysed by purine/pyrimidine-nucleoside phosphorylase: OLEAN_C10590.
dUMP => dUDP. ATP + dUMP <=> ADP + dUDP (R02098, EC 2.7.4.9). Catalysed by dTMP kinase: tmk.
dUMP => Deoxyuridine. dUMP + H2O <=> Deoxyuridine + Orthophosphate (R02102, EC 3.1.3.5). Catalysed by 5'-nucleotidase: OLEAN_C37930; 5'/3'-nucleotidase: surE.
dTMP => Thymidine. dTMP + H2O <=> Thymidine + Orthophosphate (R01569, EC 3.1.3.5). Catalysed by 5'-nucleotidase: OLEAN_C37930; 5'/3'-nucleotidase: surE.
dTMP => Thymine. dTMP + H2O <=> Thymine + 2-Deoxy-D-ribose 1-phosphate (R12956, EC 3.2.2.10). Catalysed by pyrimidine/purine-5'-nucleotide nucleosidase: OLEAN_C05120.
Thymidine <=> Thymine + 2-Deoxy-D-ribose 1-phosphate. Thymidine + Orthophosphate <=> Thymine + 2-Deoxy-D-ribose 1-phosphate (R01570, EC 2.4.2.2). Catalysed by purine/pyrimidine-nucleoside phosphorylase: OLEAN_C10590.
dTTP => dTMP. dTTP + H2O <=> dTMP + Diphosphate (R11323, EC 3.6.1.9, 3.6.1.-). Catalysed by nucleoside triphosphate diphosphatase: OLEAN_C14710; nucleoside triphosphate pyrophosphatase: OLEAN_C04330.
UTP => UMP. UTP + H2O <=> UMP + Diphosphate (R00662, EC 3.6.1.9, 3.6.1.-). Catalysed by nucleoside triphosphate diphosphatase: OLEAN_C14710; nucleoside triphosphate pyrophosphatase: OLEAN_C04330; UTP pyrophosphatase: OLEAN_C30730.
UTP => dUTP. UTP + Formate <=> dUTP + CO2 + H2O (R11635, EC 1.1.98.6). Catalysed by ribonucleoside-triphosphate reductase (formate): nrdD (OLEAN_C06200).
CTP => CMP. CTP + H2O <=> CMP + Diphosphate (R00515, EC 3.6.1.9, 3.6.1.-). Catalysed by nucleoside triphosphate diphosphatase: OLEAN_C14710; nucleoside triphosphate pyrophosphatase: OLEAN_C04330.
CMP => Cytosine. CMP + H2O <=> Cytosine + D-Ribose 5-phosphate (R00510, EC 3.2.2.10). Catalysed by pyrimidine/purine-5'-nucleotide nucleosidase: OLEAN_C05120.
Cytosine <=> Cytidine. Cytidine + Orthophosphate <=> Cytosine + alpha-D-Ribose 1-phosphate (R02296, EC 2.4.2.2). Catalysed by purine/pyrimidine-nucleoside phosphorylase: OLEAN_C10590.
CMP => Cytidine. CMP + H2O <=> Cytidine + Orthophosphate (R00511, EC 3.1.3.5). Catalysed by 5'-nucleotidase: OLEAN_C37930; 5'/3'-nucleotidase: surE.
CMP <=> CDP. ATP + CMP <=> ADP + CDP (R00512, EC 2.7.4.25). Catalysed by CMP/dCMP kinase: cmk (OLEAN_C13940).
dCMP => Deoxycytidine. dCMP + H2O <=> Deoxycytidine + Orthophosphate (R01664, EC 3.1.3.5). Catalysed by 5'-nucleotidase: OLEAN_C37930; 5'/3'-nucleotidase: surE.
dCMP <=> dCDP. ATP + dCMP <=> ADP + dCDP (R01665, EC 2.7.4.25). Catalysed by CMP/dCMP kinase: cmk.
2'-Deoxy-5-hydroxymethylcytidine-5'-diphosphate => 2'-Deoxy-5-hydroxymethylcytidine-5'-triphosphate. 2'-Deoxy-5-hydroxymethylcytidine-5'-diphosphate + ATP <=> 2'-Deoxy-5-hydroxymethylcytidine-5'-triphosphate + ADP (R00139, EC 2.7.4.6). Catalysed by nucleoside-diphosphate kinase: ndk.
dCTP => dUTP. dCTP + H2O <=> dUTP + Ammonia (R02325, EC 3.5.4.13). Catalysed by dCTP deaminase: dcd (OLEAN_C28040).
CTP => dCTP. CTP + Formate <=> dCTP + CO2 + H2O (R11636, EC 1.1.98.6). Catalysed by ribonucleoside-triphosphate reductase (formate): nrdD.
2',3'-Cyclic UMP => 3'-UMP. 2',3'-Cyclic UMP + H2O <=> 3'-UMP (R03538, EC 3.1.4.16). Catalysed by 2',3'-cyclic-nucleotide 2'-phosphodiesterase / 3'-nucleotidase: cpdB (OLEAN_C33480).
3'-UMP => Uridine. 3'-UMP + H2O <=> Uridine + Orthophosphate (R01877, EC 3.1.3.6). Catalysed by 2',3'-cyclic-nucleotide 2'-phosphodiesterase / 3'-nucleotidase: cpdB; 5'/3'-nucleotidase: surE.
2',3'-Cyclic CMP => 3'-CMP. 2',3'-Cyclic CMP + H2O <=> 3'-CMP (R03929, EC 3.1.4.16). Catalysed by 2',3'-cyclic-nucleotide 2'-phosphodiesterase / 3'-nucleotidase: cpdB.
3'-CMP => Cytidine. 3'-CMP + H2O <=> Cytidine + Orthophosphate (R02370, EC 3.1.3.6). Catalysed by 2',3'-cyclic-nucleotide 2'-phosphodiesterase / 3'-nucleotidase: cpdB; 5'/3'-nucleotidase: surE.

[Modules complete in this genome]
Pyrimidine ribonucleotide biosynthesis, UMP => UDP/UTP,CDP/CTP (M00052)
Deoxyribonucleotide biosynthesis, ADP/GDP/CDP/UDP => dATP/dGTP/dCTP/dUTP (M00053)
Pyrimidine deoxyribonucleotide biosynthesis, UDP => dTTP (M00938)
